XPNPEP3: predicted functional interactions
Reactome functional interaction network. Organism: Homo sapiens.

XPNPEP3 has a predicted functional interaction (classifier score) with PMPCB (0.89).